Tetrahydrofolate biosynthesis in Candidatus Chloroploca asiatica

Class: Cofactor biosynthesis. Proteins placed by automatic annotation (unreviewed entries).

Sub-pathway: 2-amino-4-hydroxy-6-hydroxymethyl-7,8-dihydropteridine diphosphate from 7,8-dihydroneopterin triphosphate
Step 3 of 4: dihydroneopterin aldolase (EC 4.1.2.25). Genes: A9Q02_05705 (A0A2H3KWH7)
  7,8-dihydroneopterin = 6-hydroxymethyl-7,8-dihydropterin + glycolaldehyde [RHEA:10540]
Step 4 of 4: 2-amino-4-hydroxy-6-hydroxymethyldihydropteridine diphosphokinase (EC 2.7.6.3). Genes: A9Q02_00055 (A0A2H3L499)
  6-hydroxymethyl-7,8-dihydropterin + ATP = (7,8-dihydropterin-6-yl)methyl diphosphate + AMP + H(+) [RHEA:11412]
